Pathway: Thiamine metabolism - Acidianus brierleyi
KEGG pathway abri00730
Organism: Acidianus brierleyi (Prokaryotes > Archaea > Thermoproteota > Acidianus)
Genes are placed on KEGG's reference pathway by orthology. The organism may not use every step.
Only part of this genome's gene assignments is listed here.
Class: Metabolism > Metabolism of cofactors and vitamins

Thiamine biosynthesis, archaea, AIR (+ NAD+) => TMP/TPP (module M00896, complete in this genome)
1) Glycine + NAD+ => ADP-5-ethyl-4-methylthiazole-2-carboxylate. Reaction R12026.
2) ADP-5-ethyl-4-methylthiazole-2-carboxylate => 2-(2-Carboxy-4-methylthiazol-5-yl)ethyl phosphate. Reaction R10711.
3) New starting compound: Aminoimidazole ribotide => 4-Amino-2-methyl-5-(phosphooxymethyl)pyrimidine. Aminoimidazole ribotide + S-Adenosyl-L-methionine <=> 4-Amino-2-methyl-5-(phosphooxymethyl)pyrimidine + 5'-Deoxyadenosine + L-Methionine + Formate + CO (R03472, EC 4.1.99.17). Catalysed by phosphomethylpyrimidine synthase: thiC (DFR85_09775).
4) 4-Amino-2-methyl-5-(phosphooxymethyl)pyrimidine => 4-Amino-5-hydroxymethyl-2-methylpyrimidine diphosphate. ATP + 4-Amino-2-methyl-5-(phosphooxymethyl)pyrimidine <=> ADP + 4-Amino-5-hydroxymethyl-2-methylpyrimidine diphosphate (R04509, EC 2.7.4.7). Catalysed by hydroxymethylpyrimidine kinase / phosphomethylpyrimidine kinase / thiamine-phosphate diphosphorylase: thiD (DFR85_00670).
5) 4-Amino-5-hydroxymethyl-2-methylpyrimidine diphosphate + 2-(2-Carboxy-4-methylthiazol-5-yl)ethyl phosphate => Thiamin monophosphate. 4-Amino-5-hydroxymethyl-2-methylpyrimidine diphosphate + 2-(2-Carboxy-4-methylthiazol-5-yl)ethyl phosphate <=> Thiamin monophosphate + Diphosphate + CO2 (R10712, EC 2.5.1.3). Catalysed by hydroxymethylpyrimidine kinase / phosphomethylpyrimidine kinase / thiamine-phosphate diphosphorylase: thiD.
6) Thiamin monophosphate => Thiamin diphosphate. Reaction R00617.

Thiamine salvage pathway, HMP/HET => TMP (module M00899, partly present)
1) 5-(2-Hydroxyethyl)-4-methylthiazole => 4-Methyl-5-(2-phosphooxyethyl)thiazole. Reaction R04448.
2) New starting compound: 4-Amino-5-hydroxymethyl-2-methylpyrimidine => 4-Amino-2-methyl-5-(phosphooxymethyl)pyrimidine. ATP + 4-Amino-5-hydroxymethyl-2-methylpyrimidine <=> ADP + 4-Amino-2-methyl-5-(phosphooxymethyl)pyrimidine (R03471, EC 2.7.1.49). Catalysed by hydroxymethylpyrimidine kinase / phosphomethylpyrimidine kinase / thiamine-phosphate diphosphorylase: thiD.
3) 4-Amino-2-methyl-5-(phosphooxymethyl)pyrimidine => 4-Amino-5-hydroxymethyl-2-methylpyrimidine diphosphate. Reaction R04509 (thiD), as in step 4 of module M00896.
4) 4-Amino-5-hydroxymethyl-2-methylpyrimidine diphosphate + 4-Methyl-5-(2-phosphooxyethyl)thiazole => Thiamin monophosphate. 4-Amino-5-hydroxymethyl-2-methylpyrimidine diphosphate + 4-Methyl-5-(2-phosphooxyethyl)thiazole <=> Diphosphate + Thiamin monophosphate (R03223, EC 2.5.1.3). Catalysed by hydroxymethylpyrimidine kinase / phosphomethylpyrimidine kinase / thiamine-phosphate diphosphorylase: thiD.

Further reactions
* Adenylyl-[sulfur-carrier protein] => Thiocarboxy-[sulfur-carrier protein]. [Enzyme]-S-sulfanylcysteine + Adenylyl-[sulfur-carrier protein] + Reduced acceptor <=> AMP + Thiocarboxy-[sulfur-carrier protein] + [Enzyme]-cysteine + Acceptor (R07461, EC 2.8.1.4). Catalysed by tRNA uracil 4-sulfurtransferase: thiI (DFR85_02040).
* Thiamine => 4-Amino-5-hydroxymethyl-2-methylpyrimidine + 5-(2-Hydroxyethyl)-4-methylthiazole. Thiamine + H2O <=> 4-Amino-5-hydroxymethyl-2-methylpyrimidine + 5-(2-Hydroxyethyl)-4-methylthiazole + H+ (R02133, EC 3.5.99.2). Catalysed by thiaminase (transcriptional activator TenA): tenA (DFR85_05590).
* 4-Amino-5-aminomethyl-2-methylpyrimidine => 4-Amino-5-hydroxymethyl-2-methylpyrimidine. 4-Amino-5-aminomethyl-2-methylpyrimidine + H2O <=> 4-Amino-5-hydroxymethyl-2-methylpyrimidine + Ammonia (R09993, EC 3.5.99.2). Catalysed by thiaminase (transcriptional activator TenA): tenA.

Modules complete in this genome
* Thiamine biosynthesis, archaea, AIR (+ NAD+) => TMP/TPP (M00896)
